Pathway: Taurine and hypotaurine metabolism - Alteracholeplasma palmae
KEGG pathway apal00430
Organism: Alteracholeplasma palmae (Prokaryotes > Bacteria > Mycoplasmatota > Acholeplasma)
Derived from the reference map by orthology, which does not show that the pathway is active here.
Class: Metabolism > Metabolism of other amino acids

Phosphate acetyltransferase-acetate kinase pathway, acetyl-CoA => acetate (module M00579, complete in this genome):
(1) Acetyl-CoA <=> Acetyl phosphate. Acetyl-CoA + Orthophosphate <=> CoA + Acetyl phosphate (R00230, EC 2.3.1.8). Catalysed by putative phosphotransacetylase: pduL (BN85400700).
(2) Acetyl phosphate <=> Acetate. ATP + Acetate <=> ADP + Acetyl phosphate (R00315, EC 2.7.2.1). Catalysed by acetate kinase: ackA (BN85410590).

Further reactions:
L-Alanine <=> Pyruvate. L-Alanine + NAD+ + H2O <=> Pyruvate + Ammonia + NADH + H+ (R00396, EC 1.4.1.1). Catalysed by alanine dehydrogenase: BN85402600.

Modules complete in this genome:
Phosphate acetyltransferase-acetate kinase pathway, acetyl-CoA => acetate (M00579)
